Carbohydrate-active enzymes of one genome, by CAZy family (locus or protein name [GenBank protein]).
Glycoside Hydrolases (GH) in 35 proteins; GlycosylTransferases (GT) in 87 proteins; Carbohydrate Esterases (CE) in 4 proteins; Carbohydrate-Binding Modules (CBM) in 8 proteins

GH2 (1): BC1003_1431 [ADN57402.1]
GH3 (1): BC1003_2502 [ADN58455.1]
GH8 (1): BC1003_4098 [ADN60034.1]
GH13 (4): BC1003_3665 [ADN59605.1]; BC1003_3666 [ADN59606.1]; BC1003_4572 [ADN60504.1]; BC1003_4577 [ADN60509.1]
GH15 (2): BC1003_1022 [ADN57002.1]; BC1003_0611 [ADN56614.1]
GH23 (4): BC1003_2694 [ADN58647.1]; BC1003_3287 [ADN59234.1]; BC1003_3301 [ADN59247.1]; BC1003_4631 [ADN60563.1]
GH23+CBM50+CBM50 (1): BC1003_2478 [ADN58431.1]
GH31 (1): BC1003_5789 [ADN61701.1]
GH37 (2): BC1003_3730 [ADN59670.1]; BC1003_3755 [ADN59695.1]
GH42 (1): BC1003_5320 [ADN61240.1]
GH71 (1): BC1003_3593 [ADN59534.1]
GH73 (1): BC1003_3345 [ADN59291.1]
GH77 (1): BC1003_4576 [ADN60508.1]
GH102 (1): BC1003_3077 [ADN59026.1]
GH103 (1): BC1003_2591 [ADN58544.1]
GH108 (1): BC1003_5792 [ADN61704.1]
GH176 (1): BC1003_5608 [ADN61526.1]
GHnc (4): BC1003_3487 [ADN59431.1]; BC1003_3654 [ADN59594.1]; BC1003_3972 (probable fragment) [ADN59910.1]; BC1003_4792 [ADN60717.1]
GHnc+GH13 (1): BC1003_4571 [ADN60503.1]
GT2 (27): BC1003_4096 [ADN60032.1]; BC1003_2052 [ADN58015.1]; BC1003_3971 [ADN59909.1]; BC1003_0751 [ADN56740.1]; BC1003_0771 [ADN56760.1]; BC1003_4780 [ADN60708.1]; BC1003_1043 [ADN57023.1]; BC1003_0767 [ADN56756.1]; BC1003_0774 [ADN56763.1]; BC1003_0800 [ADN56784.1]; BC1003_1038 [ADN57018.1]; BC1003_1428 [ADN57399.1]; BC1003_1514 [ADN57485.1]; BC1003_1674 [ADN57642.1]; BC1003_1844 [ADN57810.1]; BC1003_2058 [ADN58020.1]; BC1003_2656 [ADN58609.1]; BC1003_3319 [ADN59265.1]; BC1003_4057 [ADN59993.1]; BC1003_4063 [ADN59999.1]; BC1003_4516 [ADN60448.1]; BC1003_5475 [ADN61393.1]; BC1003_1040 [ADN57020.1]; BC1003_1334 [ADN57309.1]; BC1003_1443 [ADN57414.1]; BC1003_2057 [ADN58019.1]; BC1003_5595 [ADN61513.1]
GT2+GT2 (1): BC1003_0770 [ADN56759.1]
GT4 (28): BC1003_2486 [ADN58439.1]; BC1003_3973 [ADN59911.1]; BC1003_0799 [ADN56783.1]; BC1003_1677 [ADN57645.1]; BC1003_3379 [ADN59325.1]; BC1003_2341 [ADN58294.1]; BC1003_1439 [ADN57410.1]; BC1003_1678 [ADN57646.1]; BC1003_1438 [ADN57409.1]; BC1003_0540 [ADN56543.1]; BC1003_0553 [ADN56556.1]; BC1003_0557 [ADN56560.1]; BC1003_0562 [ADN56565.1]; BC1003_0761 [ADN56750.1]; BC1003_1041 [ADN57021.1]; BC1003_1423 [ADN57394.1]; BC1003_1424 [ADN57395.1]; BC1003_1441 [ADN57412.1]; BC1003_1662 [ADN57630.1]; BC1003_1797 [ADN57763.1]; BC1003_3595 [ADN59536.1]; BC1003_3597 [ADN59538.1]; BC1003_3969 [ADN59907.1]; BC1003_4029 [ADN59965.1]; BC1003_4059 [ADN59995.1]; BC1003_5802 [ADN61713.1]; BC1003_0552 [ADN56555.1]; BC1003_4065 [ADN60001.1]
GT4+GT4 (1): BC1003_1684 [ADN57652.1]
GT5 (2): BC1003_2174 [ADN58128.1]; BC1003_3723 [ADN59663.1]
GT9 (6): BC1003_2868 [ADN58821.1]; BC1003_4064 [ADN60000.1]; BC1003_0803 [ADN56787.1]; BC1003_0909 [ADN56893.1]; BC1003_4061 [ADN59997.1]; BC1003_5782 [ADN61694.1]
GT19 (1): BC1003_1301 [ADN57277.1]
GT20 (3): BC1003_0953 [ADN56937.1]; BC1003_2488 [ADN58441.1]; BC1003_1660 [ADN57628.1]
GT21 (1): BC1003_1743 [ADN57710.1]
GT28 (1): BC1003_3056 [ADN59005.1]
GT30 (1): BC1003_0805 [ADN56789.1]
GT35 (1): BC1003_4253 [ADN60187.1]
GT41 (3): BC1003_1081 [ADN57061.1]; BC1003_2953 [ADN58905.1]; BC1003_3392 [ADN59336.1]
GT51 (4): BC1003_1890 [ADN57856.1]; BC1003_3004 [ADN58953.1]; BC1003_1707 [ADN57675.1]; BC1003_3201 [ADN59148.1]
GT83 (1): BC1003_1517 [ADN57488.1]
GT104 (1): BC1003_2498 [ADN58451.1]
GT112 (1): heptosyltransferase (BC1003_5593) [ADN61511.1]
GTnc (4): BC1003_0560 [ADN56563.1]; BC1003_1675 [ADN57643.1]; BC1003_4194 [ADN60130.1]; BC1003_5313 [ADN61233.1]
CE4 (2): BC1003_1929 [ADN57892.1]; BC1003_4265 [ADN60199.1]
CE9 (1): BC1003_0294 [ADN56298.1]
CE11 (1): BC1003_3049 [ADN58998.1]
CBM48+GH13 (4): BC1003_4573 [ADN60505.1]; BC1003_3700 [ADN59640.1]; BC1003_4574 [ADN60506.1]; BC1003_4575 [ADN60507.1]
CBM50 (3): BC1003_1494 [ADN57465.1]; BC1003_1549 [ADN57519.1]; BC1003_2450 [ADN58403.1]

The entry described above is Burkholderia sp. CCGE1003.